Organism: Mixta tenebrionis. Proteins placed by automatic annotation (unreviewed entries).

Member: glucuronate isomerase (EC 5.3.1.12). Genes: uxaC (FKM52_16285, A0A506V6I3)
  D-glucuronate = D-fructuronate [RHEA:13049]
  aldehydo-D-galacturonate = keto-D-tagaturonate [RHEA:27702]
Member: mannonate dehydratase (EC 4.2.1.8). Genes: uxuA (FKM52_11635, A0A506V946)
  D-mannonate = 2-dehydro-3-deoxy-D-gluconate + H2O [RHEA:20097]

Pathway: pentose and glucuronate interconversion (carbohydrate metabolism) in Mixta tenebrionis.
